# Flagellar assembly - Xanthobacter versatilis
KEGG pathway xau02040
Organism: Xanthobacter versatilis (Prokaryotes > Bacteria > Alphaproteobacteria > Xanthobacter)
The steps and any description are KEGG's general ones. This genome's genes are matched to them by orthology.
Class: Cellular Processes > Cell motility

Genes
Xaut_3489: flagellar export FliJ [K02413]
Xaut_1238: RNA polymerase, sigma 70 subunit, RpoD [K03086]
Xaut_0064: RNA polymerase, sigma 54 subunit, RpoN [K03092]
